Arginine biosynthesis in Lachnoanaerobaculum umeaense DSM 23576

Genome GCF_003589745.1 (Clostridia); 11 of 12 orthologous groups present.

- ArgA, N-acetylglutamate synthase (COG1246; EC 2.3.1.1): D4A81_RS04155 (WP_111525605.1, 146 aa)
  L-glutamate + acetyl-CoA = N-acetyl-L-glutamate + CoA + H(+)
- ArgJ, Glutamate N-acetyltransferase (ornithine transacetylase) (COG1364; EC 2.3.1.1;EC 2.3.1.35): D4A81_RS01525 (WP_111523894.1, 408 aa)
  L-glutamate + acetyl-CoA = N-acetyl-L-glutamate + CoA + H(+); N(2)-acetyl-L-ornithine + L-glutamate = N-acetyl-L-glutamate + L-ornithine
- ArgB, N-acetylglutamate kinase (COG0548; EC 2.7.2.8): D4A81_RS01530 (WP_111523895.1, 287 aa)
  N-acetyl-L-glutamate + ATP = N-acetyl-L-glutamyl 5-phosphate + ADP
- ArgC, N-acetyl-gamma-glutamylphosphate reductase (COG0002; EC 1.2.1.38): D4A81_RS01515 (WP_111523892.1, 346 aa)
  N-acetyl-L-glutamate 5-semialdehyde + phosphate + NADP(+) = N-acetyl-L-glutamyl 5-phosphate + NADPH + H(+)
- ArgD, Acetylornithine aminotransferase (COG4992; EC 2.6.1.11;EC 2.6.1.17): D4A81_RS01535 (WP_111523973.1, 393 aa)
  N(2)-acetyl-L-ornithine + 2-oxoglutarate = N-acetyl-L-glutamate 5-semialdehyde + L-glutamate; N-succinyl-(2S,6S)-2,6-diaminopimelate + 2-oxoglutarate = (S)-2-succinylamino-6-oxoheptanedioate + L-glutamate
- ArgE, Acetylornithine deacetylase (COG0624; EC 3.5.1.16): D4A81_RS01255 (WP_111523843.1, 382 aa), D4A81_RS08570 (WP_111525474.1, 467 aa), D4A81_RS11205 (WP_111525960.1, 442 aa)
  N(2)-acetyl-L-ornithine + H2O = L-ornithine + acetate
- CarA, Carbamoylphosphate synthase small subunit (COG0505; EC 6.3.5.5): D4A81_RS00430 (WP_111526038.1, 355 aa)
  hydrogencarbonate + L-glutamine + 2 ATP + H2O = carbamoyl phosphate + L-glutamate + 2 ADP + phosphate + 2 H(+)
- CarB, Carbamoylphosphate synthase large subunit (COG0458; EC 6.3.5.5): D4A81_RS01445 (WP_111523880.1, 335 aa)
  hydrogencarbonate + L-glutamine + 2 ATP + H2O = carbamoyl phosphate + L-glutamate + 2 ADP + phosphate + 2 H(+)
- ArgF, Ornithine carbamoyltransferase (COG0078; EC 2.1.3.3): D4A81_RS08640 (WP_111524657.1, 315 aa), D4A81_RS11210 (WP_111525959.1, 399 aa)
  carbamoyl phosphate + L-ornithine = L-citrulline + phosphate + H(+)
- ArgG, Argininosuccinate synthase (COG0137; EC 6.3.4.5): D4A81_RS07940 (WP_111524730.1, 408 aa)
  L-citrulline + L-aspartate + ATP = 2-(N(omega)-L-arginino)succinate + AMP + diphosphate + H(+)
- ArgH, Argininosuccinate lyase (COG0165; EC 4.3.2.1): D4A81_RS05785 (WP_111524971.1, 459 aa)
  2-(N(omega)-L-arginino)succinate = fumarate + L-arginine
Not found in this genome: ArgD (COG0160)
